Pathway: Other glycan degradation - Yinghuangia sp. ASG 101
KEGG pathway yia00511
Organism: Yinghuangia sp. ASG 101 (Prokaryotes > Bacteria > Actinomycetota > Yinghuangia)
Projected from a reference pathway through KEGG orthologs, so not all of it need apply to this organism.
Class: Metabolism > Glycan biosynthesis and metabolism

[Genes]
* LO772_30115: DUF4982 domain-containing protein [K01190; EC 3.2.1.23]
* LO772_32000: DUF4982 domain-containing protein [K01190; EC 3.2.1.23]
* LO772_34100: DUF4982 domain-containing protein [K01190; EC 3.2.1.23]
* LO772_30125: beta-N-acetylhexosaminidase [K12373; EC 3.2.1.52]
